AGORA2 Campylobacter concisus UNSWCD: Beta-alanine metabolism
Organism: Campylobacter concisus UNSWCD
4 reactions and 6 genes.

reaction | equation | compartment | EC | gene rule | PMID
2,3-diaminopropanoate ammonia-lyase | 2,3-diaminopropionate + H2O <=> 2 Ammonium + Pyruvate | cytosol | - | WP_002942811.1 | -
Aminobutyraldehyde Dehydrogenase | 4-Aminobutanal + H2O + NAD+ => 4-Aminobutanoate + 2 H+ + NADH | cytosol | 1.2.1.-, 1.2.1.19, 1.2.1.3 | WP_002939724.1 or UNSWCD_RS02375 | -
Aspartate 1-Decarboxylase | L-aspartate + H+ => beta-alanine + CO2 | cytosol | 4.1.1.11, 4.1.1.15 | 929793.3.1263.peg | -
beta-Alanyl-CoA cmmonia-lyase | beta-Alanyl-CoA <=> H+ + Ammonium + acryloyl-CoA(4-) | cytosol | - | UNSWCD_RS00570 or WP_004317165.1 | -

Genes: WP_002942811.1, WP_002939724.1, UNSWCD_RS02375, 929793.3.1263.peg, UNSWCD_RS00570, WP_004317165.1